Pathway: Selenocompound metabolism - Metapseudomonas resinovorans
KEGG pathway pre00450
Organism: Metapseudomonas resinovorans (Prokaryotes > Bacteria > other Gammaproteobacteria > Metapseudomonas)
Projected from a reference pathway through KEGG orthologs, so not all of it need apply to this organism.
Class: Metabolism > Metabolism of other amino acids

Reactions:
Hydrogen selenide => Selenophosphoric acid. ATP + Hydrogen selenide + H2O <=> AMP + Selenophosphoric acid + Orthophosphate (R03595, EC 2.7.9.3). Catalysed by selenide, water dikinase: selD (PCA10_17120).
L-Seryl-tRNA(Sec) + Selenophosphoric acid => L-Selenocysteinyl-tRNA(Sec). L-Seryl-tRNA(Sec) + Selenophosphoric acid <=> L-Selenocysteinyl-tRNA(Sec) + Orthophosphate (R08219, EC 2.9.1.1). Catalysed by L-seryl-tRNA(Ser) seleniumtransferase: selA (PCA10_50680).
Selenate => Adenylyl selenate. ATP + Selenate <=> Diphosphate + Adenylyl selenate (R04929, EC 2.7.7.4). Catalysed by bifunctional enzyme CysN/CysC: cysNC (PCA10_10490); sulfate adenylyltransferase subunit 2: cysD (PCA10_10480).
Se-Methyl-L-selenocysteine => Methaneselenol. Se-Methyl-L-selenocysteine + H2O <=> Pyruvate + Ammonia + Methaneselenol (R09366, EC 4.4.1.1). Catalysed by cystathionine gamma-lyase: PCA10_03020.
L-Selenocysteine => L-Selenocystathionine. O-Phosphorylhomoserine + L-Selenocysteine <=> L-Selenocystathionine + Orthophosphate (R04944, EC 2.5.1.48). Catalysed by cystathionine gamma-synthase: mdeA (PCA10_02010).
L-Selenocystathionine => Selenohomocysteine. L-Selenocystathionine + H2O <=> Selenohomocysteine + Ammonia + Pyruvate (R04941, EC 4.4.1.13). Catalysed by cysteine-S-conjugate beta-lyase: metC (PCA10_18390).
Selenohomocysteine => L-Selenomethionine. Selenohomocysteine + 5-Methyltetrahydropteroyltri-L-glutamate <=> L-Selenomethionine + Tetrahydropteroyltri-L-glutamate (R09365, EC 2.1.1.13, 2.1.1.14). Catalysed by 5-methyltetrahydrofolate--homocysteine methyltransferase: metH (PCA10_36480); 5-methyltetrahydropteroyltriglutamate--homocysteine methyltransferase: metE (PCA10_43510).
L-Selenomethionine => Methaneselenol. L-Selenomethionine + H2O <=> Methaneselenol + Ammonia + 2-Oxobutanoate (R04770, EC 4.4.1.1). Catalysed by cystathionine gamma-lyase: PCA10_03020.
L-Selenomethionine => Selenomethionyl-tRNA(Met). ATP + L-Selenomethionine + tRNA(Met) <=> AMP + Diphosphate + Selenomethionyl-tRNA(Met) (R04773, EC 6.1.1.10). Catalysed by methionyl-tRNA synthetase: metG (PCA10_15780).
L-Selenocysteine => L-Selenocystathionine. O-Succinyl-L-homoserine + L-Selenocysteine <=> L-Selenocystathionine + Succinate (R04946, EC 2.5.1.48). Catalysed by cystathionine gamma-synthase: mdeA.
Selenite => Hydrogen selenide. Hydrogen selenide + 3 NADP+ + 3 H2O <=> Selenite + 3 NADPH + 5 H+ (R03596, EC 1.8.1.9). Catalysed by thioredoxin reductase (NADPH): trxB (PCA10_25180).
Methylselenic acid => Methaneselenol. 2 NADPH + 2 H+ + Methylselenic acid <=> 2 NADP+ + 2 H2O + Methaneselenol (R09372, EC 1.8.1.9). Catalysed by thioredoxin reductase (NADPH): trxB.
